A KEGG organism pathway
Organism: Methyloversatilis sp. RAC08 (Prokaryotes > Bacteria > Betaproteobacteria > Methyloversatilis)
Projected from a reference pathway through KEGG orthologs, so not all of it need apply to this organism.

Reactions
* L-Asparaginyl-tRNA(Asn) => L-Aspartyl-tRNA(Asn). L-Asparaginyl-tRNA(Asn) + L-Glutamate + Orthophosphate + ADP <=> L-Aspartyl-tRNA(Asn) + L-Glutamine + ATP + H2O (R04212, EC 6.3.5.6). Catalysed by aspartyl-tRNA(Asn)/glutamyl-tRNA(Gln) amidotransferase subunit A: gatA (BSY238_1950); aspartyl-tRNA(Asn)/glutamyl-tRNA(Gln) amidotransferase subunit B: gatB (BSY238_1953); aspartyl-tRNA(Asn)/glutamyl-tRNA(Gln) amidotransferase subunit C: gatC (BSY238_1949).
* Glutaminyl-tRNA => L-Glutamyl-tRNA(Gln). Glutaminyl-tRNA + L-Glutamate + Orthophosphate + ADP <=> L-Glutamyl-tRNA(Gln) + L-Glutamine + ATP + H2O (R03905, EC 6.3.5.7). Catalysed by aspartyl-tRNA(Asn)/glutamyl-tRNA(Gln) amidotransferase subunit A: gatA; aspartyl-tRNA(Asn)/glutamyl-tRNA(Gln) amidotransferase subunit B: gatB; aspartyl-tRNA(Asn)/glutamyl-tRNA(Gln) amidotransferase subunit C: gatC.
* L-Glutamate => L-Glutamyl-tRNA(Glu). tRNA(Glu) + L-Glutamate + ATP <=> L-Glutamyl-tRNA(Glu) + Diphosphate + AMP (R05578, EC 6.1.1.17). Catalysed by glutamyl-tRNA synthetase: gltX (BSY238_763).

Other genes on the map
* BSY238_1426: tRNA-Ala [K14218]
* BSY238_3061: tRNA-Ala [K14218]
* BSY238_55: tRNA-Ala [K14218]
* BSY238_776: tRNA-Ala [K14218]
* BSY238_2150: tRNA-Arg [K14219]
* BSY238_2905: tRNA-Arg [K14219]
* BSY238_3562: tRNA-Arg [K14219]
* BSY238_433: tRNA-Arg [K14219]
* BSY238_662: tRNA-Asn [K14220]
* BSY238_53: tRNA-Asp [K14221]
* BSY238_768: tRNA-Asp [K14221]
* BSY238_3441: tRNA-Cys [K14222]
* BSY238_2720: tRNA-Gln [K14223]
* BSY238_54: tRNA-Glu [K14224]
* BSY238_1407: tRNA-Gly [K14225]
* BSY238_2349: tRNA-Gly [K14225]
* BSY238_3440: tRNA-Gly [K14225]
* BSY238_3443: tRNA-Gly [K14225]
* BSY238_3561: tRNA-His [K14226]
* BSY238_1427: tRNA-Ile [K14227]
* BSY238_777: tRNA-Ile [K14227]
* BSY238_1586: tRNA-Leu [K14228]
* BSY238_30: tRNA-Leu [K14228]
* BSY238_3073: tRNA-Leu [K14228]
* BSY238_459: tRNA-Leu [K14228]
* BSY238_912: tRNA-Leu [K14228]
* BSY238_2077: tRNA-Lys [K14229]
* BSY238_2078: tRNA-Lys [K14229]
* BSY238_2276: tRNA-Met [K14230]
* BSY238_2428: tRNA-Met [K14230]
* BSY238_780: tRNA-Met [K14230]
* BSY238_1135: tRNA-Phe [K14231]
* BSY238_3110: tRNA-Pro [K14232]
* BSY238_3563: tRNA-Pro [K14232]
* BSY238_880: tRNA-Pro [K14232]
* BSY238_109: tRNA-Ser [K14233]
* BSY238_3022: tRNA-Ser [K14233]
* BSY238_434: tRNA-Ser [K14233]
* BSY238_539: tRNA-Ser [K14233]
* BSY238_2350: tRNA-Thr [K14234]
* BSY238_3156: tRNA-Thr [K14234]
* BSY238_905: tRNA-Thr [K14234]
* BSY238_2352: tRNA-Trp [K14235]
* BSY238_2348: tRNA-Tyr [K14236]
* BSY238_3101: tRNA-Val [K14237]
* BSY238_764: tRNA-Val [K14237]
* BSY238_769: tRNA-Val [K14237]

The pathway described above: Aminoacyl-tRNA biosynthesis - Methyloversatilis sp. RAC08
KEGG pathway metr00970
Class: Genetic Information Processing > Translation
